# Monobactam biosynthesis - Croceibacter atlanticus
KEGG pathway cat00261
Organism: Croceibacter atlanticus (Prokaryotes > Bacteria > Bacteroidota > Croceibacter)
Derived from the reference map by orthology, which does not show that the pathway is active here.
Class: Metabolism > Biosynthesis of other secondary metabolites

Monobactams are beta-lactam antibiotics containing a monocyclic beta-lactam nucleus, which is structurally different from penicillin and cephalosporin core structures with another fused ring. This diagram shows biosynthesis of nocardicin A, a naturally occurring monobactam, via the pentapeptide formed by condensation of L-4-hydroxyphenylglycine (L-pHPG), L-arginine and L-serine. Other naturally occurring monobactams are also shown but the biosynthetic pathway is not yet fully characterized. Sulfazecin and other 3-aminomonobactamic acid derivatives are derived from serine or threonine, and tabtoxinine-beta-lactam is a phytotoxin. Aztreonam, a synthetic monobactam originally isolated as SQ 26,180 from Chromobacterium violaceum, is the first clinically used monobactam.

Reactions:
L-Aspartate => 4-Phospho-L-aspartate. ATP + L-Aspartate <=> ADP + 4-Phospho-L-aspartate (R00480, EC 2.7.2.4). Catalysed by aspartate kinase: CA2559_02310; bifunctional aspartokinase / homoserine dehydrogenase 1: CA2559_07425.
Sulfate => Adenylyl sulfate. ATP + Sulfate <=> Diphosphate + Adenylyl sulfate (R00529, EC 2.7.7.4). Catalysed by sulfate adenylyltransferase subunit 1: CA2559_06015; sulfate adenylyltransferase subunit 2: CA2559_06010.
Pyruvate + L-Aspartate 4-semialdehyde => (2S,4S)-4-Hydroxy-2,3,4,5-tetrahydrodipicolinate. L-Aspartate 4-semialdehyde + Pyruvate <=> (2S,4S)-4-Hydroxy-2,3,4,5-tetrahydrodipicolinate + H2O (R10147, EC 4.3.3.7). Catalysed by 4-hydroxy-tetrahydrodipicolinate synthase: CA2559_09438.
(2S,4S)-4-Hydroxy-2,3,4,5-tetrahydrodipicolinate => 2,3,4,5-Tetrahydrodipicolinate. 2,3,4,5-Tetrahydrodipicolinate + NAD+ + H2O <=> (2S,4S)-4-Hydroxy-2,3,4,5-tetrahydrodipicolinate + NADH + H+ (R04198, EC 1.17.1.8). Catalysed by 4-hydroxy-tetrahydrodipicolinate reductase: CA2559_07100.
(2S,4S)-4-Hydroxy-2,3,4,5-tetrahydrodipicolinate => 2,3,4,5-Tetrahydrodipicolinate. 2,3,4,5-Tetrahydrodipicolinate + NADP+ + H2O <=> (2S,4S)-4-Hydroxy-2,3,4,5-tetrahydrodipicolinate + NADPH + H+ (R04199, EC 1.17.1.8). Catalysed by 4-hydroxy-tetrahydrodipicolinate reductase: CA2559_07100.

Other genes on the map:
CA2559_02400: Aspartate-semialdehyde dehydrogenase [K00133; EC 1.2.1.11]
